IMP biosynthesis via salvage pathway in Pedobacter psychroterrae

Class: Purine metabolism. Proteins placed by automatic annotation (unreviewed entries).

Sub-pathway: IMP from hypoxanthine
Step 1 of 1: hypoxanthine phosphoribosyltransferase (EC 2.4.2.8). Genes: hpt (EZ437_03710, A0A4R0NUD7)
  GMP + diphosphate = guanine + 5-phospho-alpha-D-ribose 1-diphosphate [RHEA:25424]
  IMP + diphosphate = hypoxanthine + 5-phospho-alpha-D-ribose 1-diphosphate [RHEA:17973]
